Pathway: Acarbose and validamycin biosynthesis - Ferrovibrio terrae
KEGG pathway fer00525
Organism: Ferrovibrio terrae (Prokaryotes > Bacteria > Alphaproteobacteria > Ferrovibrio)
Projected from a reference pathway through KEGG orthologs, so not all of it need apply to this organism.
Class: Metabolism > Biosynthesis of other secondary metabolites

## Reactions
* D-Glucose 1-phosphate => dTDP-glucose. dTTP + D-Glucose 1-phosphate <=> Diphosphate + dTDP-glucose (R02328, EC 2.7.7.24). Catalysed by glucose-1-phosphate thymidylyltransferase: rfbA (FNB15_01495).
* dTDP-glucose => dTDP-4-oxo-6-deoxy-D-glucose. dTDP-glucose <=> dTDP-4-oxo-6-deoxy-D-glucose + H2O (R06513, EC 4.2.1.46). Catalysed by dTDP-glucose 4,6-dehydratase: rfbB (FNB15_13020).
